GMP biosynthesis in Paludibacter propionicigenes WB4

Class: Purine metabolism. Proteins placed by automatic annotation (unreviewed entries).

Sub-pathway: GMP from XMP (L-Gln route)
Step 1 of 1: GMP synthase (glutamine-hydrolyzing) (EC 6.3.5.2). Genes: guaA (Palpr_1552, E4T4Q4)
  XMP + L-glutamine + ATP + H2O = GMP + L-glutamate + AMP + diphosphate + 2 H(+) [RHEA:11680]
